AGORA2 Anaerococcus prevotii ACS 065 V Col13: Ubiquinone and other terpenoid-quinone biosynthesis
Organism: Anaerococcus prevotii ACS 065 V Col13
12 reactions.

- 4-hydroxybenzoate + all-trans-Octaprenyl diphosphate => 3-Octaprenyl-4-hydroxybenzoate + Diphosphate in the cytosol. Hydroxybenzoate octaprenyltransferase (EC 2.5.1.39), no gene assigned.
- 3-Octaprenyl-4-hydroxybenzoate + H+ => 2-Octaprenylphenol + CO2 in the cytosol. Octaprenyl-hydroxybenzoate decarboxylase (EC 4.1.1.-), no gene assigned.
- 2-Octaprenylphenol + 2 ATP + 3 H2O + NAD+ => 2-Octaprenyl-6-hydroxyphenol + 2 ADP + 3 H+ + NADH + 2 phosphate in the cytosol. 2-Octaprenylphenol hydroxylase (anaerobic), no gene assigned.
- 2-Octaprenyl-6-hydroxyphenol + S-Adenosyl-L-methionine => 2-Octaprenyl-6-methoxyphenol + S-Adenosyl-L-homocysteine + H+ in the cytosol. 2-octaprenyl-6-hydroxyphenol methylase (EC 2.1.1.222, 2.1.1.64), no gene assigned.
- 2-Octaprenyl-6-methoxyphenol + 2 ATP + 3 H2O + NAD+ => 2-Octaprenyl-6-methoxy-1,4-benzoquinol + 2 ADP + 3 H+ + NADH + 2 phosphate in the cytosol. 2-octaprenyl-6-methoxyphenol hydroxylase (anaerobic) (EC 1.14.13.-), no gene assigned.
- 2-Octaprenyl-6-methoxy-1,4-benzoquinol + S-Adenosyl-L-methionine => 2-Octaprenyl-3-methyl-6-methoxy- 1,4-benzoquinol + S-Adenosyl-L-homocysteine + H+ in the cytosol. 2-Octaprenyl-6-methoxy-benzoquinol methylase (EC 2.1.1.201), no gene assigned.
- 2-Octaprenyl-3-methyl-6-methoxy- 1,4-benzoquinol + 2 ATP + 3 H2O + NAD+ => 2-Octaprenyl-3-methyl-5-hydroxy-6-methoxy-1,4-benzoquinol + 2 ADP + 3 H+ + NADH + 2 phosphate in the cytosol. 2-Octaprenyl-3-methyl-6-methoxy-1,4-benzoquinol hydroxylase (anaerobic) (EC 1.14.13.-), no gene assigned.
- 2-Octaprenyl-3-methyl-5-hydroxy-6-methoxy-1,4-benzoquinol + S-Adenosyl-L-methionine => S-Adenosyl-L-homocysteine + H+ + Ubiquinol-8 in the cytosol. 3-Dimethylubiquinonol 3-methyltransferase (EC 2.1.1.64), no gene assigned.
- S-Adenosyl-L-homocysteine + H+ + Menaquinone 7 => 2-Demethylmenaquinone 7 + S-Adenosyl-L-methionine in the cytosol. S-adenosylmethione:2-demthylmenaquinone methyltransferase (menaquinone 7), reversed (EC 2.1.1.163), no gene assigned.
- 2-Demethylmenaquinone 7 + CO2 + NADH + Diphosphate => 1,4-Dihydroxy-2-naphthoate + all-trans-Heptaprenyl diphosphate + NAD+ in the cytosol. 1,4-dihydroxy-2-naphthoate polyprenyltransferase (EC 2.5.1.74), no gene assigned.
- 1,4-Dihydroxy-2-naphthoate + H+ + all-trans-Octaprenyl diphosphate => 2-Demethylmenaquinol 8 + CO2 + Diphosphate in the cytosol. 1,4-dihydroxy-2-naphthoate octaprenyltransferase (EC 2.5.1.74), no gene assigned.
- 2-Demethylmenaquinol 8 + S-Adenosyl-L-methionine => S-Adenosyl-L-homocysteine + H+ + Menaquinol 8 in the cytosol. S-adenosylmethione:2-demthylmenaquinole methyltransferase (menaquinone 8) (EC 2.1.1.163), no gene assigned.